A KEGG organism pathway
Organism: Xenopus laevis (African clawed frog) (Eukaryotes > Animals > Amphibians > Anura) (part 1 of 2)
Genes are placed on KEGG's reference pathway by orthology. The organism may not use every step.

Interactions and regulation (reference wiring, genes placed by orthology)
* Key: -> activation, -| inhibition, => induced expression, =| repressed expression, --- binding, -+- dissociation, ..> indirect effect, -/- lost interaction, ... state change.
* 3',5'-Cyclic AMP -> rapgef2.S/rapgef2.L; prkaca.S group (prkaca.S, prkaca.L, prkacb.L, prkacb.S)
* rapgef2.S/rapgef2.L -> hras.L group (hras.L, kras.L, krasl.S, kras.S, krasl.L, nras.L, rras.L, rras.S, rras2.S, rras2.L, mras.S, mras.L)
* hras.L group -> braf.S/braf.L; raf1.L/raf1.S; araf.L/araf.S
* hras.L group is linked to map3k1.S/map3k1.L (relation type not given)
* araf.L/araf.S -> map2k1.S/map2k1.L (phosphorylation)
* map2k1.S/map2k1.L phosphorylates mapk1.L/mapk1.S
* mapk1.L/mapk1.S --- lamtor3.L/lamtor3l.L
* mapk1.L/mapk1.S phosphorylates mapt.S/mapt.L, stmn1.S/stmn1.L, pla2g4d.L group (pla2g4d.L, pla2g4f.L, pla2g4d.S, pla2g4a.L, jmjd7-pla2g4b.L), mknk2.S/mknk1.S/mknk2.L, rps6ka6.L group (rps6ka6.L, rps6ka3.S, rps6ka2.S, rps6ka3.L, rps6ka6.S, rps6ka1.L, 108700150 [RPS6KA]), elk1.S/elk1.L, elk4.S/elk4.L and the complex of myc.S/myc.L + max.S/max.L
* lamtor3.L/lamtor3l.L --- map2k1.S/map2k1.L
* rps6ka6.L group phosphorylates atf4.L/atf4.S
* mknk2.S/mknk1.S/mknk2.L phosphorylates atf4.L/atf4.S
* raf1.L/raf1.S phosphorylates map2k1.S/map2k1.L
* braf.S/braf.L phosphorylates map2k1.S/map2k1.L
* map3k1.S/map3k1.L phosphorylates chuk.S/ikbkb.L/ikbkg.L, map2k4.L/map2k4.S and map2k1.S/map2k1.L
* chuk.S/ikbkb.L/ikbkg.L ..> nfkb1.S group (nfkb1.S, nfkb1.L, nfkb2.L, nfkb2.S, rela.S, rela.L, relb.L, relb.S)
* map2k4.L/map2k4.S --- mapk8ip3.L/mapk8ip3.S; crk.S group (crk.S, crk.L, crkl.S, crkl.L); flna.S/108704467 [FLNA]; arrb1.L group (arrb1.L, arrb2.L, arrb2.S, arrb1.S)
* map2k4.L/map2k4.S phosphorylates mapk10.S group (mapk10.S, mapk10.L, mapk8.L, mapk8.S)
* mapk8ip3.L/mapk8ip3.S --- map3k1.S/map3k1.L
* mapk10.S group --- mapk8ip3.L/mapk8ip3.S; crk.S group
* mapk10.S group phosphorylates jun.S group (jun.S, jun.L, fos.L, fos.S, 108700666 [JUN]), jund.L/jund.S, elk1.S/elk1.L and tp53.S/tp53.L
* mapk10.S group -| nfatc1.S/nfatc1.L; nfatc3.L/nfatc3.S (phosphorylation)
* prkaca.S group phosphorylates rap1a.S group (rap1a.S, rap1a.L, rap1b.S, rap1b.L)
* rap1a.S group -> braf.S/braf.L
* Diacylglycerol -> prkca.S group (prkca.S, prkca.L, prkcb.L, prkcb.S, prkcg.L, prkcg.S); prkaca.S group
* prkca.S group phosphorylates hras.L group and raf1.L/raf1.S
* cacna1a.L group (cacna1a.L, cacna1a.S, cacna1b.S, cacna1c.S, cacna1c.L, cacna1d.L, cacna1d.S, cacna1e.L, cacna1e.S, cacna1f.L, cacna1g.L, cacna1g.S, cacna1h.L, cacna1h.S, cacna1i.L, cacna1i.S, cacna1s.S, cacna1s.L, cacna2d1.L, cacna2d1.S, cacna2d2.L, cacna2d2.S, cacna2d3.L, cacna2d3.S, cacna2d4.L, cacnb1.S, cacnb1.L, cacnb2.L, cacnb2.S, cacnb3.S, cacnb3.L, cacnb4.L, cacnb4.S, cacng1.L, cacng1.S, cacng2.L, cacng2.S, cacng3.L, cacng3.S, cacng4.L, cacng4.S, cacng5.S, cacng5.L, cacng6.L, cacng6.S, cacng7.L, cacng7.S, cacng8.L, cacng8.S, 108699890 [CACNA1B]) is linked to rasgrf1.L group (rasgrf1.L, rasgrf1.S, rasgrf2.S, rasgrf2.L) and rasgrp4.L group (rasgrp4.L, rasgrp1.S, rasgrp1.L, rasgrp2.S, rasgrp2.L, rasgrp3.L, rasgrp3.S) via Calcium cation
* rasgrp4.L group -> hras.L group
* rasgrf1.L group -> hras.L group
* egf.L group (egf.L, XB5893022.L, tgfa.S, tgfa.L, ereg.S, ereg.L, areg.S, areg.L, fgf1.S, fgf1.L, fgf2.L, fgf2.S, fgf5.S, fgf8.S, fgf16.L, fgf16.S, fgf20.S, fgf9.L, fgf6.L, fgf6.S, fgf7.S, fgf22.L, fgf3.S, fgf10.L, fgf10.S, fgf3.L, fgf9.S, fgf4.L, fgf4.S, fgf20.L, fgf8.L, fgf7.L, fgf19.L, fgf19.S, fgf6l.L, fgf23.2.L, fgf23.L, fgf23.2.S, fgf23.S, ngf.L, ngf.S, bdnf.S, ntf3.L, ntf3.S, ntf4.L, ntf4.S, ins1p.L, ins.L, ins.S, igf1.S, igf3.S, igf2.S, igf3.L, igf2.L, pdgfa.L, pdgfa.S, pdgfb.L, pdgfb.S, pdgfc.L, pdgfc.S, pdgfd.L, pdgfd.S, csf1.S, kitlg.S, kitlg.L, flt3lg.L, flt3lg.S, vegfa.S, vegfa.L, vegfd.L, vegfc.L, vegfc.S, hgf.L, hgf.S, angpt1.L, angpt1.S, angpt2.L, angpt2.S, efna4.L, efna4.S, efna2.S, efna5.S, efna5.L, efna2.L, efna3.L, efna1.S, efna1.L, gdnf.S, gdnf.L, nrtn.S, nrtn.L, artn.L, artn.S, pspn.L, 108715060 [BDNF], 108712492 [IGF1], LOC100485272.L, 108709546 [ANGPT2], 108699476 [EFNA]) -> egfr.S group (egfr.S, egfr.L, erbb2.L, erbb3.L, erbb3.S, erbb4.S, erbb4.L, fgfr1.S, fgfr1.L, fgfr2.S, fgfr2.L, fgfr3.S, fgfr3.L, fgfr4.L, fgfr4.S, ngfr.S, ngfr.L, nradd.L, nradd.S, ntrk1.L, ntrk1.S, ntrk2.L, ntrk2.S, insr.S, insr.L, igf1r.L, igf1r.S, pdgfra.S, pdgfra.L, pdgfrb.S, kit.L, g67.L, kit.S, flt3.L, flt3.S, kdrl.L, kdrl.S, flt1.L, flt1.S, flt4.L, flt4.S, kdr.S, met.S, met.L, tek.L, tek.S, epha2.S, epha2.L, ret.L, ret.S, 108702492 [ERBB2], 101243554 [CSF1R], 108698463 [KDR])
* gng12.S/gng12.L -> rasa2.L
* rasa2.L -| hras.L group
* sos2.L group (sos2.L, sos2.S, sos1.L, sos1.S) --- grb2.L/grb2.S
* sos2.L group -> hras.L group
* grb2.L/grb2.S --- egfr.S group
* nf1.L/nf1.S -| hras.L group
* rasa1.L/rasa1.S -| hras.L group
* ptprr.S group (ptprr.S, ptprr.L, ptpn5.L, ptpn5.S, dusp3.L) -| mapk1.L/mapk1.S (dephosphorylation)
* dusp1.L group (dusp1.L, dusp1.S, dusp5.L, dusp8.L, dusp8.S, dusp16.L, dusp4.L, dusp16.S, dusp7.L, dusp7.S, dusp5.S, dusp6.L, dusp6.S, dusp10.2.L, dusp10.2.S, dusp10.L, dusp10.S) -| mapk1.L/mapk1.S (dephosphorylation)
* hspa1a.S group (hspa1a.S, hspa1a.L, hspa8.L, hspa1l.S, hsp70.L) -| mapk10.S group
* ppp3cc.L group (ppp3cc.L, ppp3cc.S, ppp3cb.S, ppp3ca.S, ppp3cb.L, ppp3ca.L, ppp3r1.L, ppp3r1.S) dephosphorylates nfatc1.S/nfatc1.L and nfatc3.L/nfatc3.S
* the complex of srf.S/srf.L + elk4.S/elk4.L + elk1.S/elk1.L => fos.L/fos.S
* srf.S/srf.L --- elk1.S/elk1.L; elk4.S/elk4.L
* rac3.S group (rac3.S, rac1.L, cdc42.S, cdc42.L, rac2.S, rac2.L, rac3.L) -> map3k1.S/map3k1.L; pak1.S group (pak1.S, pak1.L, pak2.L, pak2.S)
* pak1.S group phosphorylates map3k2.L group (map3k2.L, map3k2.S, map3k3.L, map3k3.S, map3k22.S, map3k22.L)
* nrk.L group (nrk.L, nrk.S, map4k4.L, map4k4.S) phosphorylates map3k1.S/map3k1.L
* map4k3.L/map4k3.S phosphorylates map3k1.S/map3k1.L
* map3k9.L/map3k9.S/map3k10.L phosphorylates map2k7.S/map2k7.L
* map2k7.S/map2k7.L --- mapk8ip3.L/mapk8ip3.S
* map2k7.S/map2k7.L phosphorylates mapk10.S group
* map3k8.L/map3k8.S phosphorylates map3k14.L/map3k14.S, chuk.S/ikbkb.L/ikbkg.L and map2k1.S/map2k1.L
* map3k14.L/map3k14.S ..> nfkb1.S group
* map3k14.L/map3k14.S phosphorylates chuk.S/ikbkb.L/ikbkg.L
* ppm1a.L/ppm1a.S -| map2k6.L/map2k6.S; map2k7.S/map2k7.L; map2k4.L/map2k4.S (dephosphorylation)
* map2k6.L/map2k6.S phosphorylates mapk11.L group (mapk11.L, mapk13.L, mapk12.L, mapk14.S, mapk12.S, mapk11.S, mapk12.L (provisional), 108715909 [P38])
* mapk11.L group phosphorylates atf2.L/108703012 [ATF2], elk1.S/elk1.L, tp53.S/tp53.L, elk4.S/elk4.L, ddit3.S/ddit3.L, max.S/max.L, mef2c.S/mef2c.L, mapkapk5.S/mapkapk5.L, mapkapk2.L group (mapkapk2.L, mapkapk2.S, mapkapk3.L, mapkapk3.S), rps6ka5.L/rps6ka4.L and cdc25b.L/cdc25b.S
* rps6ka5.L/rps6ka4.L phosphorylates atf4.L/atf4.S
* mapkapk2.L group phosphorylates hspb1.S/hspb1.L and atf4.L/atf4.S
* mapkapk5.S/mapkapk5.L phosphorylates hspb1.S/hspb1.L
* mapk8ip1.L group (mapk8ip1.L, mapk8ip1.S, mapk8ip2.L, mapk8ip2.S) --- mapk10.S group; map2k7.S/map2k7.L; map4k1.L
* dusp5.L group (dusp5.L, dusp8.L, dusp8.S, dusp16.L, dusp4.L, dusp16.S, dusp7.L, dusp7.S, dusp5.S, dusp10.2.L, dusp10.2.S, dusp10.L, dusp10.S) -| mapk10.S group; mapk11.L group (dephosphorylation)
* mecom.S/mecom.L -| mapk10.S group
* tnf.L/tnf.S -> tnfrsf1a.S/tnfrsf1a.L
* tnfrsf1a.S/tnfrsf1a.L is linked to tradd.L (relation type not given)
* tradd.L -> traf2.L/traf2.S
* tradd.L -> casp3.2.L/casp3.2.S (indirect effect)
* casp3.2.L/casp3.2.S -> stk4.S group (stk4.S, stk4.L, stk3.L, stk3.S); pak1.S group; map3k1.S/map3k1.L
* traf2.L/traf2.S -> 108717885 [MAP3K5]; map3k1.S/map3k1.L; tab1.S/tab1.L
* tab1.S/tab1.L -> map3k7.S/map3k7.L
* map3k7.S/map3k7.L phosphorylates map3k14.L/map3k14.S, chuk.S/ikbkb.L/ikbkg.L, map2k6.L/map2k6.S and nlk.2.L group (nlk.2.L, nlk.S, nlk.2.S, nlk.L)
* 108717885 [MAP3K5] phosphorylates map2k6.L/map2k6.S
* il1b.L/il1b.S/108712739 [IL1B] -> il1r1.2.L group (il1r1.2.L, il1r1.S, il1rap.L, il1rap.S, 108708404 [IL1R1])
* il1r1.2.L group -> myd88.L/myd88.S
* myd88.L/myd88.S -> irak1.S/irak1.L/irak4.L
* irak1.S/irak1.L/irak4.L -> traf6.L/traf6.S (indirect effect)
* traf6.L/traf6.S --- tab1.S/tab1.L
* faslg.L/faslg.S -> fas.L/fas.S
* fas.L/fas.S -> daxx.L
* daxx.L -> 108717885 [MAP3K5]
* tgfb1.S group (tgfb1.S, tgfb1.L, tgfb2.S, tgfb2.L) -> tgfbr2l.S group (tgfbr2l.S, tgfbr2.L, tgfbr2.S, tgfbr2l.L, tgfbr1.L, tgfbr1.S)
* tgfbr2l.S group -> daxx.L
* map3k12.S group (map3k12.S, map3k12.L, map3k13.S, map3k13.L) phosphorylates map2k7.S/map2k7.L
* map3k20.L/map3k20.S phosphorylates map2k7.S/map2k7.L
* akt1.L group (akt1.L, akt2.L, akt1.S, akt2.S) -| 108717885 [MAP3K5]; map2k4.L/map2k4.S (phosphorylation)
* ptprr.S group -| mapk10.S group; mapk11.L group (dephosphorylation)
* gadd45b.S group (gadd45b.S, gadd45b.L, gadd45a.L, gadd45a.S, gadd45g.S, gadd45g.L) -> map3k4.S
* map3k4.S -> map2k6.L/map2k6.S (phosphorylation)
* tab2.L/tab2.S --- traf6.L/traf6.S
* tab2.L/tab2.S -> map3k7.S/map3k7.L
* ecsit.S --- traf6.L/traf6.S
* taok2.S group (taok2.S, taok3.S, taok1.S, taok1.L, taok2.L, taok3.L) -> map2k6.L/map2k6.S (phosphorylation)
* ppm1b.S/ppm1b.L -| map3k7.S/map3k7.L (dephosphorylation)
* ppp5c.L/ppp5c.S -| 108717885 [MAP3K5] (dephosphorylation)
* map2k5.L phosphorylates mapk7.L
* mapk7.L phosphorylates nr4a1.L/nr4a1.S

Genes
* mknk2.S (100036803): uncharacterized protein LOC100036803 [K04372; EC 2.7.11.1]
* casp3.2.L (100036910): uncharacterized protein LOC100036910 [K02187; EC 3.4.22.56]
* cacng1.L (100036935): calcium channel, voltage-dependent, gamma subunit 1 L homeolog [K04866]
* vegfa.S (100037058): vascular endothelial growth factor A S homeolog precursor [K05448]
* ecsit.S (100037194): evolutionarily conserved signaling intermediate in Toll pathway, mitochondrial precursor [K04405]
* rps6ka4.L (100037253): ribosomal protein S6 kinase, 90kDa, polypeptide 4 L homeolog [K16510; EC 2.7.11.1]
* bdnf.S (100048914): brain-derived neurotrophic factor precursor [K04355]
* prkaca.S (100101276): protein kinase, cAMP-dependent, alpha catalytic subunit S homeolog [K04345; EC 2.7.11.11]
* fgf2.L (100101279): fibroblast growth factor 2 [K18497]
* map3k12.S (100113430): mitogen-activated protein kinase kinase kinase 12 S homeolog [K04423; EC 2.7.11.25]
* map3k4.S (100126613): mitogen-activated protein kinase kinase kinase 4 isoform X1 [K04428; EC 2.7.11.25]
* cacnb1.S (100127255): voltage-dependent L-type calcium channel subunit beta-1 isoform X1 [K04862]
* tnf.L (100137625): tumor necrosis factor L homeolog [K03156]
* tnfrsf1a.S (100137626): TNF receptor superfamily member 1A S homeolog precursor [K03158]
* vegfd.L (100158352): vascular endothelial growth factor D [K05449]
* mapt.S (100158413): microtubule-associated protein tau isoform X2 [K04380]
* insr.S (100158430): uncharacterized protein LOC100158430 [K04527; EC 2.7.10.1]
* efna4.L (100158452): ephrin-A4 isoform X2 [K05462]
* cdc25b.L (100158454): cell division cycle 25B L homeolog [K05866; EC 3.1.3.48]
* cdc25b.S (100158455): cell division cycle 25B S homeolog [K05866; EC 3.1.3.48]
* elk1.S (100190767): ELK1, member of ETS oncogene family S homeolog [K04375]
* epha2.S (100191024): ephrin receptor EphA2 (tyrosine kinase family)-like precursor [K05103; EC 2.7.10.1]
* faslg.L (100192357): Fas ligand L homeolog [K04389]
* mecom.S (100301954): MDS1 and EVI1 complex locus protein EVI1-B [K04462; EC 2.1.1.367]
* mapk11.L (100329215): mitogen-activated protein kinase 11 L homeolog [K04441; EC 2.7.11.24]
* gdnf.S (100337571): glial cell derived neurotrophic factor S homeolog precursor [K05452]
* map3k12.L (100337576): mitogen-activated protein kinase kinase kinase 12 L homeolog [K04423; EC 2.7.11.25]
* map3k13.S (100337577): mitogen-activated protein kinase kinase kinase 13-B [K04422; EC 2.7.11.25]
* map3k13.L (100337578): mitogen-activated protein kinase kinase kinase 13-A [K04422; EC 2.7.11.25]
* hspa1a.S (100381020): heat shock protein family A (Hsp70) member 1A S homeolog [K03283]
* ppp3cc.L (100381102): serine/threonine-protein phosphatase 2B catalytic subunit beta isoform isoform X1 [K04348; EC 3.1.3.16]
* cacna1s.S (100381134): voltage-dependent L-type calcium channel subunit alpha-1S [K04857]
* map3k9.L (100381159): mitogen-activated protein kinase kinase kinase 9 isoform X1 [K04417; EC 2.7.11.25]
* cacna1c.S (100462911): voltage-dependent L-type calcium channel subunit alpha-1C isoform X11 [K04850]
* cacna1d.L (100462912): voltage-dependent L-type calcium channel subunit alpha-1D isoform X1 [K04851]
* cacna1f.L (100462913): voltage-dependent L-type calcium channel subunit alpha-1D isoform X3 [K04853]
* cacna1g.L (100462914): voltage-dependent T-type calcium channel subunit alpha-1G isoform X6 [K04854]
* cacna1h.L (100462915): voltage-dependent T-type calcium channel subunit alpha-1H isoform X2 [K04855]
* cacna1b.S (100462926): voltage-dependent N-type calcium channel subunit alpha-1B isoform X3 [K04849]
* cacna1e.L (100462927): voltage-dependent R-type calcium channel subunit alpha-1E isoform X1 [K04852]
* cacna1i.L (100462928): voltage-dependent T-type calcium channel subunit alpha-1I isoform X1 [K04856]
* kras.L (100505423): uncharacterized protein LOC100505423 [K07827]
* gadd45b.S (101027271): growth arrest and DNA damage inducible beta S homeolog [K04402]
* fgf19.L (101027274): fibroblast growth factor 19 [K22603]
* map3k20.L (101027300): mitogen-activated protein kinase kinase kinase 20 L homeolog [K04424; EC 2.7.11.25]
* fgf5.S (101027307): fibroblast growth factor 5 [K04358]
* csf1.S (101243553): colony stimulating factor-1 S homeolog precursor [K05453]
* 101243554: macrophage colony-stimulating factor 1 receptor [K05090; EC 2.7.10.1]
* rasa1.L (106557444): ras GTPase-activating protein 1 isoform X4 [K04352]
* nfatc1.S (108695211): nuclear factor of activated T-cells, cytoplasmic 1 isoform X2 [K04446]
* dusp5.L (108695998): dual specificity protein phosphatase 5 [K04459; EC 3.1.3.16, 3.1.3.48]
* fas.L (108696050): tumor necrosis factor receptor superfamily member 6 [K04390]
* tnfrsf1a.L (108696066): tumor necrosis factor receptor superfamily member 1A [K03158]
* nfkb2.L (108696243): nuclear factor NF-kappa-B p100 subunit-like isoform X1 [K04469]
* XB5893022.L (108696277): protransforming growth factor alpha isoform X1 [K08774]
* ret.L (108696288): proto-oncogene tyrosine-protein kinase receptor Ret [K05126; EC 2.7.10.1]
* rras.L (108696729): ras-related protein R-Ras2 isoform X1 [K07830]
* ins1p.L (108696734): insulin [K04526]
* flt3lg.L (108696754): uncharacterized protein flt3lg.L [K05454]
* ntf4.L (108696759): neurotrophin-4-like [K12457]
* fgf6l.L (108696768): fibroblast growth factor 21 [K22429]
* prkcg.L (108696776): protein kinase C gamma type isoform X1 [K19663; EC 2.7.11.13]
* cacng7.L (108696777): voltage-dependent calcium channel gamma-7 subunit isoform X1 [K04872]
* cacng8.L (108696778): voltage-dependent calcium channel gamma-8 subunit [K04873]
* cacng6.L (108696779): voltage-dependent calcium channel gamma-6 subunit [K04871]
* dusp8.L (108696792): dual specificity protein phosphatase 8 [K04459; EC 3.1.3.16, 3.1.3.48]
* hspa1a.L (108696811): heat shock cognate 71 kDa protein-like isoform X1 [K03283]
* fas.S (108697171): tumor necrosis factor receptor superfamily member 6 isoform X1 [K04390]
* fgfr2.S (108697372): fibroblast growth factor receptor 2-like isoform X1 [K05093; EC 2.7.10.1]
* fgf8.S (108697431): fibroblast growth factor 8 isoform X1 [K04358]
* cdc42.S (108697660): cell division control protein 42 homolog isoform X1 [K04393]
* rras.S (108697778): ras-related protein R-Ras2 [K07830]
* igf3.S (108697782): insulin-like growth factor III [K13769]
* krasl.S (108697792): GTPase HRas [K07827]
* flt3lg.S (108697795): fms-related tyrosine kinase 3 ligand [K05454]
* prkcg.S (108697820): protein kinase C gamma type isoform X1 [K19663; EC 2.7.11.13]
* cacng7.S (108697821): voltage-dependent calcium channel gamma-7 subunit [K04872]
* cacng8.S (108697822): voltage-dependent calcium channel gamma-8 subunit [K04873]
* cacng6.S (108697824): voltage-dependent calcium channel gamma-6 subunit [K04871]
* dusp8.S (108697834): dual specificity protein phosphatase 8 [K04459; EC 3.1.3.16, 3.1.3.48]
* elk1.L (108698108): ETS domain-containing protein Elk-1 isoform X2 [K04375]
* traf2.L (108698135): TNF receptor-associated factor 2 [K03173; EC 2.3.2.27]
* fgf16.L (108698341): fibroblast growth factor 16 [K04358]
* kdrl.L (108698372): vascular endothelial growth factor receptor kdr-like isoform X1 [K05096; EC 2.7.10.1]
* nrk.L (108698432): mitogen-activated protein kinase kinase kinase kinase 4 isoform X1 [K04407; EC 2.7.11.1]
* rps6ka6.L (108698451): ribosomal protein S6 kinase alpha-6 isoform X1 [K04373; EC 2.7.11.1]
* 108698463: vascular endothelial growth factor receptor 2 [K05098; EC 2.7.10.1]
* ppp5c.L (108698508): serine/threonine-protein phosphatase 5 [K04460; EC 3.1.3.16]
* relb.L (108698527): transcription factor RelB homolog [K09253]
* rasgrp4.L (108698641): RAS guanyl-releasing protein 1 isoform X1 [K04350]
* map4k1.L (108698644): mitogen-activated protein kinase kinase kinase kinase 1 isoform X3 [K04408; EC 2.7.11.1]
* fos.L (108698676): proto-oncogene c-Fos [K04379]
* rps6ka5.L (108698712): ribosomal protein S6 kinase alpha-5 isoform X1 [K04445; EC 2.7.11.1]
* sos2.L (108698752): son of sevenless homolog 2 isoform X2 [K03099]
* akt1.L (108698803): RAC-alpha serine/threonine-protein kinase-like [K04456; EC 2.7.11.1]
* ppm1a.L (108698826): protein phosphatase 1A [K04457; EC 3.1.3.16]
* vegfc.L (108698878): vascular endothelial growth factor C [K05449]
* jmjd7-pla2g4b.L (108698978): cytosolic phospholipase A2 delta [K16342; EC 3.1.1.4]
* pla2g4d.L (108699173): cytosolic phospholipase A2 delta [K16342; EC 3.1.1.4]
* pdgfc.L (108699243): platelet-derived growth factor C [K05450]
* pla2g4f.L (108699245): cytosolic phospholipase A2 zeta [K16342; EC 3.1.1.4]
* ntrk1.L (108699388): high affinity nerve growth factor receptor [K03176; EC 2.7.10.1]
* 108699476: ephrin-A3 [K05462]
* rasgrp1.S (108699715): RAS guanyl-releasing protein 1-like isoform X1 [K04350]
* map3k9.S (108699730): mitogen-activated protein kinase kinase kinase 9 [K04417; EC 2.7.11.25]
* sos2.S (108699793): son of sevenless homolog 2 [K03099]
* 108699890: voltage-dependent N-type calcium channel subunit alpha-1B isoform X1 [K04849]
* flna.S (108699999): filamin-A isoform X1 [K04437]
* irak1.S (108700006): interleukin-1 receptor-associated kinase 1 [K04730; EC 2.7.11.1]
* fgf16.S (108700069): fibroblast growth factor 16 [K04358]
* nrk.S (108700131): mitogen-activated protein kinase kinase kinase kinase 4 isoform X1 [K04407; EC 2.7.11.1]
* 108700150: ribosomal protein S6 kinase alpha-6 isoform X1 [K04373; EC 2.7.11.1]
* tnf.S (108700235): tumor necrosis factor [K03156]
* tgfb1.S (108700276): transforming growth factor beta-1 proprotein-like [K13375]
* ntrk1.S (108700358): high affinity nerve growth factor receptor [K03176; EC 2.7.10.1]
* pla2g4d.S (108700467): cytosolic phospholipase A2 epsilon-like [K16342; EC 3.1.1.4]
* kdrl.S (108700541): vascular endothelial growth factor receptor kdr-like [K05096; EC 2.7.10.1]
* efna4.S (108700621): ephrin-A4 [K05462]
* 108700666: transcription factor AP-1-like [K04448]
* erbb2.L (108700774): receptor tyrosine-protein kinase erbB-2 isoform X1 [K05083; EC 2.7.10.1]
* cacnb1.L (108700783): voltage-dependent L-type calcium channel subunit beta-1 isoform X2 [K04862]
* map3k14.L (108700848): mitogen-activated protein kinase kinase kinase 14 [K04466; EC 2.7.11.25]
* dusp3.L (108700974): dual specificity protein phosphatase 3 [K17614; EC 3.1.3.16, 3.1.3.48]
* rac3.L (108700975): ras-related C3 botulinum toxin substrate 3 isoform X3 [K07861]
* cacng4.L (108701210): voltage-dependent calcium channel gamma-4 subunit [K04869]
* map3k2.L (108701261): mitogen-activated protein kinase kinase kinase 2 isoform X1 [K04420; EC 2.7.11.25]
* cacnb4.L (108701326): voltage-dependent L-type calcium channel subunit beta-4 isoform X1 [K04865]
* atf2.L (108701386): cyclic AMP-dependent transcription factor ATF-2 isoform X2 [K04450]
* pdgfa.L (108701573): platelet-derived growth factor subunit A-like isoform X2 [K04359]
* mapk8ip3.L (108701610): mitogen-activated protein kinase 8 interacting protein 3 [K04436]
* prkcb.L (108701647): protein kinase C beta type isoform X1 [K19662; EC 2.7.11.13]
* map3k3.L (108701764): mitogen-activated protein kinase kinase kinase 3 isoform X1 [K04421; EC 2.7.11.25]
* cacng3.L (108701906): voltage-dependent calcium channel gamma-3 subunit [K04868]
* prkca.S (108702159): protein kinase C alpha type isoform X3 [K02677; EC 2.7.11.13]
* cacng4.S (108702163): voltage-dependent calcium channel gamma-4 subunit [K04869]
* cacng5.S (108702164): voltage-dependent calcium channel gamma-5 subunit [K04870]
* cacng1.S (108702165): voltage-dependent calcium channel gamma-1 subunit [K04866]
* cacna1h.S (108702319): voltage-dependent T-type calcium channel subunit alpha-1H-like isoform X1 [K04855]
* 108702492: receptor tyrosine-protein kinase erbB-2 isoform X1 [K05083; EC 2.7.10.1]
* map3k14.S (108702551): mitogen-activated protein kinase kinase kinase 14 [K04466; EC 2.7.11.25]
* map3k3.S (108702560): mitogen-activated protein kinase kinase kinase 3 [K04421; EC 2.7.11.25]
* cacna1g.S (108702791): voltage-dependent T-type calcium channel subunit alpha-1G isoform X4 [K04854]
* tgfbr2l.S (108702885): TGF-beta receptor type-2 [K04388; EC 2.7.11.30]
* mras.S (108702900): ras-related protein M-Ras [K07831]
* map3k2.S (108702901): mitogen-activated protein kinase kinase kinase 2 isoform X1 [K04420; EC 2.7.11.25]
* cacnb4.S (108702958): voltage-dependent L-type calcium channel subunit beta-4 isoform X1 [K04865]
* map3k20.S (108702997): mitogen-activated protein kinase kinase kinase 20 isoform X2 [K04424; EC 2.7.11.25]
* 108703012: cyclic AMP-dependent transcription factor ATF-2 [K04450]
* erbb4.S (108703039): receptor tyrosine-protein kinase erbB-4 isoform X1 [K05085; EC 2.7.10.1]
* mapk8ip3.S (108703170): C-Jun-amino-terminal kinase-interacting protein 3 [K04436]
* prkcb.S (108703204): protein kinase C beta type isoform X1 [K19662; EC 2.7.11.13]
* cacng3.S (108703206): voltage-dependent calcium channel gamma-3 subunit [K04868]
* tp53.S (108703451): cellular tumor antigen p53-like [K04451]
* nlk.2.L (108703801): serine/threonine-protein kinase NLK2-like [K04468; EC 2.7.11.24]
* cacna2d3.L (108704004): voltage-dependent calcium channel subunit alpha-2/delta-3 isoform X1 [K04860]
* raf1.L (108704012): RAF proto-oncogene serine/threonine-protein kinase-like [K04366; EC 2.7.11.1]
* mapk10.S (108704101): mitogen-activated protein kinase 10 isoform X1 [K04440; EC 2.7.11.24]
* taok2.S (108704239): serine/threonine-protein kinase TAO2-like isoform X1 [K04429; EC 2.7.11.1]
* dusp16.L (108704379): dual specificity protein phosphatase 16 [K04459; EC 3.1.3.16, 3.1.3.48]
* cacna1d.S (108704388): voltage-dependent L-type calcium channel subunit alpha-1D isoform X1 [K04851]
* map3k1.S (108704427): mitogen-activated protein kinase kinase kinase 1 isoform X1 [K04416; EC 2.7.11.25]
* 108704467: filamin-A isoform X1 [K04437]
* irak1.L (108704503): interleukin-1 receptor-associated kinase 1 isoform X1 [K04730; EC 2.7.11.1]
* cacna1c.L (108704565): voltage-dependent L-type calcium channel subunit alpha-1C isoform X1 [K04850]
* cacna2d4.L (108704584): voltage-dependent calcium channel subunit alpha-2/delta-4 isoform X5 [K04861]
* arrb1.L (108705153): beta-arrestin-1 isoform X1 [K04439]
* ppp3cc.S (108705261): serine/threonine-protein phosphatase 2B catalytic subunit beta isoform isoform X2 [K04348; EC 3.1.3.16]
* ntf4.S (108706157): neurotrophin-4 [K12457]
* pdgfra.S (108706592): platelet-derived growth factor receptor alpha-like [K04363; EC 2.7.10.1]
* kdr.S (108706593): vascular endothelial growth factor receptor 2 isoform X2 [K05098; EC 2.7.10.1]
* fgf20.S (108706603): fibroblast growth factor 20 [K04358]
* rapgef2.S (108706643): Rap guanine nucleotide exchange factor 2 [K08018]
* pdgfc.S (108706647): platelet-derived growth factor C [K05450]
* fgf2.S (108706695): fibroblast growth factor 2-like [K18497]
* nfkb1.S (108706736): nuclear factor NF-kappa-B p105 subunit [K02580]
* areg.S (108706765): amphiregulin isoform X1 [K09782]
* ereg.S (108706766): proepiregulin [K09784]
* efna2.S (108706841): ephrin-A2 [K05462]
* nrtn.S (108706858): neurturin [K25414]
* mapkapk5.S (108707170): MAP kinase-activated protein kinase 5 isoform X1 [K04442; EC 2.7.11.1]
* taok3.S (108707181): serine/threonine-protein kinase TAO3-like isoform X1 [K04429; EC 2.7.11.1]
* efna5.S (108707220): ephrin-A5 isoform X1 [K05462]
* mef2c.S (108707236): myocyte-specific enhancer factor 2C isoform X1 [K04454]
* rasa1.S (108707239): ras GTPase-activating protein 1 isoform X4 [K04352]
* rasgrf2.S (108707246): Ras-specific guanine nucleotide-releasing factor 2 [K12326]
* cacna1s.L (108707491): voltage-dependent L-type calcium channel subunit alpha-1S [K04857]
* flt3.L (108707566): receptor-type tyrosine-protein kinase FLT3 isoform X1 [K05092; EC 2.7.10.1]
* pdgfd.L (108707572): platelet-derived growth factor D-like [K05450]
* ngf.L (108708058): nerve growth factor-like [K02582]
* LOC100485272.L (108708071): angiopoietin-2 [K05466]
* mapk13.L (108708144): mitogen-activated protein kinase 13 isoform X1 [K04441; EC 2.7.11.24]
* nf1.L (108708369): neurofibromin isoform X2 [K08052]
* map4k4.L (108708403): TRAF2 and NCK-interacting protein kinase isoform X1 [K04407; EC 2.7.11.1]
* 108708404: interleukin-1 receptor type 1 [K04386]
* il1r1.2.L (108708405): interleukin-1 receptor type 1 isoform X1 [K04386]
* erbb3.L (108708565): receptor tyrosine-protein kinase erbB-3 [K05084; EC 2.7.10.1]
* fgf9.L (108708721): fibroblast growth factor 9-like [K04358]
* rps6ka3.S (108709331): ribosomal protein S6 kinase alpha-3 isoform X1 [K04373; EC 2.7.11.1]
* crk.S (108709342): adapter molecule crk-like isoform X1 [K04438]
* nlk.S (108709347): serine/threonine-protein kinase NLK [K04468; EC 2.7.11.24]
* ngf.S (108709389): nerve growth factor isoform X2 [K02582]
* 108709546: angiopoietin-2 [K05466]
* nf1.S (108709669): neurofibromin isoform X1 [K08052]
* map4k4.S (108709705): TRAF2 and NCK-interacting protein kinase isoform X1 [K04407; EC 2.7.11.1]
* il1r1.S (108709706): interleukin-1 receptor type 1 isoform X1 [K04386]
* erbb3.S (108709833): receptor tyrosine-protein kinase erbB-3 isoform X1 [K05084; EC 2.7.10.1]
* ddit3.S (108709861): DNA damage-inducible transcript 3 protein [K04452]
* flt3.S (108709958): receptor-type tyrosine-protein kinase FLT3 isoform X1 [K05092; EC 2.7.10.1]
* pdgfd.S (108709984): platelet-derived growth factor D [K05450]
* egf.L (108710179): pro-epidermal growth factor [K04357]
* fgf23.2.L (108710189): fibroblast growth factor 23 [K22428]

The pathway described above: MAPK signaling pathway - Xenopus laevis (African clawed frog)
KEGG pathway xla04010
Class: Environmental Information Processing > Signal transduction

The mitogen-activated protein kinase (MAPK) cascade is a highly conserved module that is involved in various cellular functions, including cell proliferation, differentiation and migration. Mammals express at least four distinctly regulated groups of MAPKs, extracellular signal-related kinases (ERK)-1/2, Jun amino-terminal kinases (JNK1/2/3), p38 proteins (p38alpha/beta/gamma/delta) and ERK5, that are activated by specific MAPKKs: MEK1/2 for ERK1/2, MKK3/6 for the p38, MKK4/7 (JNKK1/2) for the JNKs, and MEK5 for ERK5. Each MAPKK, however, can be activated by more than one MAPKKK, increasing the complexity and diversity of MAPK signalling. Presumably each MAPKKK confers responsiveness to distinct stimuli. For example, activation of ERK1/2 by growth factors depends on the MAPKKK c-Raf, but other MAPKKKs may activate ERK1/2 in response to pro-inflammatory stimuli.
